Pathway: Two-component system - Arthrobacter zhaoxinii
KEGG pathway azx02020
Organism: Arthrobacter zhaoxinii (Prokaryotes > Bacteria > Actinomycetota > Arthrobacter)
The steps and any description are KEGG's general ones. This genome's genes are matched to them by orthology.
Class: Environmental Information Processing > Signal transduction

Two-component signal transduction systems enable bacteria to sense, respond, and adapt to changes in their environment or in their intracellular state. Each two-component system consists of a sensor protein-histidine kinase (HK) and a response regulator (RR). In the prototypical two-component pathway, the sensor HK phosphorylates its own conserved His residue in response to a signal(s) in the environment. Subsequently, the phosphoryl group of HK is transferred onto a specific Asp residue on the RR. The activated RR can then effect changes in cellular physiology, often by regulating gene expression. Two-component pathways thus often enable cells to sense and respond to stimuli by inducing changes in transcription.

[Interactions and regulation (reference wiring, genes placed by orthology)]
Orthophosphate is linked to N2K95_15265 [phoR] (relation type not given).
Orthophosphate is linked to N2K95_02430 [senX3] (relation type not given).
N2K95_02430 [senX3] activates N2K95_02435 [regX3] by phosphorylation.
N2K95_02435 [regX3] induces expression of pstS and N2K95_02430 [senX3].
Potassium cation activates N2K95_07965 [kdpD].
N2K95_07965 [kdpD] activates N2K95_07970 [kdpE] by phosphorylation.
N2K95_07970 [kdpE] induces expression of kdpA, kdpB and kdpC.
mtrB activates mtrA by phosphorylation.
mtrA induces expression of dnaA.

[Genes]
N2K95_15265: ATP-binding protein [K07636; EC 2.7.13.3]
N2K95_02430: ATP-binding protein [K07768; EC 2.7.13.3]
N2K95_02435: response regulator transcription factor [K07776]
pstS (N2K95_00565): phosphate ABC transporter substrate-binding protein PstS [K02040]
pstS (N2K95_15665): phosphate ABC transporter substrate-binding protein PstS [K02040]
N2K95_02240: flagellin [K02406]
N2K95_02235: sigma-70 family RNA polymerase sigma factor [K02405]
N2K95_02325: MotA/TolQ/ExbB proton channel family protein [K02556]
N2K95_07965: DUF4118 domain-containing protein [K07646; EC 2.7.13.3]
N2K95_07970: response regulator [K07667]
kdpA (N2K95_07950): potassium-transporting ATPase subunit KdpA [K01546]
kdpB (N2K95_07955): potassium-transporting ATPase subunit KdpB [K01547; EC 7.2.2.6]
kdpC (N2K95_07960): potassium-transporting ATPase subunit KdpC [K01548]
N2K95_01345: tripartite tricarboxylate transporter permease [K07793]
N2K95_01340: tripartite tricarboxylate transporter TctB family protein [K07794]
N2K95_01335: tripartite tricarboxylate transporter substrate-binding protein [K07795]
N2K95_08385: COX15/CtaA family protein [K02259; EC 1.17.99.9]
N2K95_04765: HAMP domain-containing histidine kinase [K07652; EC 2.7.13.3]
N2K95_04775: cell wall metabolism sensor histidine kinase WalK [K07652; EC 2.7.13.3]
N2K95_11765: trypsin-like peptidase domain-containing protein [K08372; EC 3.4.21.-]
mtrB (N2K95_11670): MtrAB system histidine kinase MtrB [K07654; EC 2.7.13.3]
mtrA (N2K95_11675): MtrAB system response regulator MtrA [K07670]
dnaA (N2K95_00010): chromosomal replication initiator protein DnaA [K02313]
N2K95_07685: M15 family metallopeptidase [K07260; EC 3.4.17.14]
N2K95_09620: M15 family metallopeptidase [K07260; EC 3.4.17.14]
N2K95_05395: CoA ester lyase [K01644; EC 4.1.3.34]
N2K95_14675: CoA ester lyase [K01644; EC 4.1.3.34]
N2K95_15015: CoA ester lyase [K01644; EC 4.1.3.34]
N2K95_01065: ABC transporter ATP-binding protein [K09697; EC 7.2.2.4]
N2K95_13475: nitrate reductase subunit alpha [K00370; EC 1.7.5.1, 1.7.99.-]
narH (N2K95_13470): nitrate reductase subunit beta [K00371; EC 1.7.5.1, 1.7.99.-]
narI (N2K95_13460): respiratory nitrate reductase subunit gamma [K00374; EC 1.7.5.1, 1.7.99.-]
narJ (N2K95_13465): nitrate reductase molybdenum cofactor assembly chaperone [K00373]
csrA (N2K95_02380): carbon storage regulator CsrA [K03563]
N2K95_11480: hypothetical protein [K02651]
N2K95_11495: ATPase, T2SS/T4P/T4SS family [K02283; EC 7.4.2.8]
N2K95_13665: TadA family conjugal transfer-associated ATPase [K02283; EC 7.4.2.8]
N2K95_11490: type II secretion system F family protein [K12510]
N2K95_13660: type II secretion system F family protein [K12510]
N2K95_11485: type II secretion system F family protein [K12511]
N2K95_13655: type II secretion system F family protein [K12511]
N2K95_10335: P-II family nitrogen regulator [K04751]
N2K95_06330: glutamine synthetase family protein [K01915; EC 6.3.1.2]
glnA (N2K95_06385): type I glutamate--ammonia ligase [K01915; EC 6.3.1.2]
N2K95_05190: TIGR00366 family protein [K02106]
N2K95_08565: acetyl-CoA C-acetyltransferase [K00626; EC 2.3.1.9]
N2K95_12780: acetyl-CoA C-acetyltransferase [K00626; EC 2.3.1.9]
N2K95_06015: cation:dicarboxylase symporter family transporter [K11103]
N2K95_13740: Crp/Fnr family transcriptional regulator [K10914]
glsA (N2K95_03880): glutaminase A [K01425; EC 3.5.1.2]
glsA (N2K95_08110): glutaminase A [K01425; EC 3.5.1.2]
N2K95_06555: cytochrome ubiquinol oxidase subunit I [K00425; EC 7.1.1.7]
cydB (N2K95_06560): cytochrome d ubiquinol oxidase subunit II [K00426; EC 7.1.1.7]
N2K95_04790: low molecular weight phosphatase family protein [K25307; EC 3.1.3.48]
wecB (N2K95_10485): UDP-N-acetylglucosamine 2-epimerase (non-hydrolyzing) [K01791; EC 5.1.3.14]
wecC (N2K95_10540): UDP-N-acetyl-D-mannosamine dehydrogenase [K02472; EC 1.1.1.336]

[Compounds on the reference map, across all species]
Oxygen; Orthophosphate; L-Glutamate; D-Glucose; Manganese; Oxaloacetate; Zinc cation; Succinate; L-Aspartate; L-Glutamine; Copper; Nitrite; D-Glucose 6-phosphate; Fumarate; (S)-Malate; Citrate; Acetoacetate; CO; Potassium cation; Nitrate; Hydrogen; Nickel; Magnesium cation; Ubiquinone; Nitric oxide; L-Noradrenaline; Nitrogen; L-Adrenaline; Menaquinone; L-Fucose; Trimethylamine N-oxide; Bacitracin; Tetrathionate; (3R)-3-Hydroxydodecanoyl-[acyl-carrier protein]; 2-Demethylmenaquinone; Fe-enterobactin; Vancomycin; Lead; Polymyxin B; N-(3-(S)-Hydroxybutyryl)homoserine lactone; 3-Hydroxy-palmitic acid methyl ester; Ramoplanin A2; Colistin sulfate; Fe3+; AI-2; 3',5'-Cyclic diGMP; CAI-1; 12-Methyltetradecanoic acid; cis-11-Methyl-2-dodecenoic acid; AIP-1; CSP; AIP-2; AIP-3; AIP-4; AgrD1 peptide

[Related pathways]
Oxidative phosphorylation; Peptidoglycan biosynthesis; Nitrogen metabolism; Bacterial chemotaxis; Flagellar assembly; Bacterial secretion system
